A KEGG organism pathway
Organism: Pseudodesulfovibrio methanolicus (Prokaryotes > Bacteria > Thermodesulfobacteriota > Pseudodesulfovibrio)
Genes are placed on KEGG's reference pathway by orthology. The organism may not use every step.
Only part of this genome's gene assignments is listed here.

Reaction sequence 1 (genes listed for only part of it)
Step 1: Chorismate => 3-[(1-Carboxyvinyl)oxy]benzoate. Chorismate <=> 3-[(1-Carboxyvinyl)oxy]benzoate + H2O (R10666, EC 4.2.1.151). Catalysed by chorismate dehydratase: V8V93_09195.
Step 2: 3-[(1-Carboxyvinyl)oxy]benzoate => 6-Amino-6-deoxyfutalosine. S-Adenosyl-L-methionine + 3-[(1-Carboxyvinyl)oxy]benzoate + H2O <=> 6-Amino-6-deoxyfutalosine + L-Methionine + HCO3- (R10667, EC 2.5.1.120). Catalysed by aminodeoxyfutalosine synthase: mqnE (V8V93_09205).
Step 3: 6-Amino-6-deoxyfutalosine => Futalosine. Reaction R10695.
Step 4: Futalosine => Dehypoxanthine futalosine. Futalosine + H2O <=> Dehypoxanthine futalosine + Hypoxanthine (R08587, EC 3.2.2.26). Catalysed by futalosine hydrolase: mqnB (V8V93_00085).
Step 5: Dehypoxanthine futalosine => Cyclic dehypoxanthine futalosine. Dehypoxanthine futalosine + S-Adenosyl-L-methionine <=> Cyclic dehypoxanthine futalosine + 5'-Deoxyadenosine + L-Methionine (R08588, EC 1.21.98.1). Catalysed by cyclic dehypoxanthinyl futalosine synthase: mqnC (V8V93_09200).
Step 6: Cyclic dehypoxanthine futalosine => 1,4-Dihydroxy-6-naphthoate. Reaction R08589.

This pathway is Ubiquinone and other terpenoid-quinone biosynthesis - Pseudodesulfovibrio methanolicus.
KEGG pathway pmen00130
Class: Metabolism > Metabolism of cofactors and vitamins
